A KEGG organism pathway
Organism: Massilia varians (Prokaryotes > Bacteria > Betaproteobacteria > Massilia)
Derived from the reference map by orthology, which does not show that the pathway is active here.

## Reaction sequence 1
Step 1: L-Aspartate => Iminoaspartate. L-Aspartate + Oxygen <=> Iminoaspartate + Hydrogen peroxide (R00481, EC 1.4.3.16). Catalysed by L-aspartate oxidase: nadB (MasN3_27510).
Step 2: Iminoaspartate => Quinolinate. Quinolinate + 2 H2O + Orthophosphate <=> Iminoaspartate + Glycerone phosphate (R04292, EC 2.5.1.72). Catalysed by quinolinate synthase: nadA (MasN3_27570).
Step 3: Quinolinate => Nicotinate D-ribonucleotide. Nicotinate D-ribonucleotide + Diphosphate + CO2 <=> Quinolinate + 5-Phospho-alpha-D-ribose 1-diphosphate (R03348, EC 2.4.2.19). Catalysed by nicotinate-nucleotide pyrophosphorylase (carboxylating): nadC_1 (MasN3_27560), nadC_2 (MasN3_30250).
Step 4: Nicotinate D-ribonucleotide <=> Deamino-NAD+. ATP + Nicotinate D-ribonucleotide <=> Diphosphate + Deamino-NAD+ (R03005, EC 2.7.7.18). Catalysed by nicotinate-nucleotide adenylyltransferase: nadD (MasN3_43480).
Step 5: Deamino-NAD+ => NAD+. ATP + Deamino-NAD+ + L-Glutamine + H2O <=> AMP + Diphosphate + NAD+ + L-Glutamate (R00257, EC 6.3.5.1). Catalysed by NAD+ synthase (glutamine-hydrolysing): nadE (MasN3_20020).

## Further reactions
  Nicotinate => 6-Hydroxynicotinate. Nicotinate + H2O + 2 Ferricytochrome <=> 6-Hydroxynicotinate + 2 Ferrocytochrome + 2 H+ (R09473, EC 1.17.2.1). Catalysed by nicotinate dehydrogenase subunit A: MasN3_42630; nicotinate dehydrogenase subunit B: MasN3_42640.
  Succinate semialdehyde => Succinate. Succinate semialdehyde + NAD+ + H2O <=> Succinate + NADH + H+ (R00713, EC 1.2.1.16). Catalysed by succinate-semialdehyde dehydrogenase / glutarate-semialdehyde dehydrogenase: gabD-3 (MasN3_29200), gabD (MasN3_47530).
  Succinate semialdehyde => Succinate. Succinate semialdehyde + NADP+ + H2O <=> Succinate + NADPH + H+ (R00714, EC 1.2.1.16, 1.2.1.79). Catalysed by succinate-semialdehyde dehydrogenase / glutarate-semialdehyde dehydrogenase: gabD-3, gabD.
  Nicotinate D-ribonucleotide <=> Nicotinate. Nicotinate D-ribonucleotide + Diphosphate + ADP + Orthophosphate <=> Nicotinate + 5-Phospho-alpha-D-ribose 1-diphosphate + ATP + H2O + H+ (R01724, EC 6.3.4.21). Catalysed by nicotinate phosphoribosyltransferase: pncB (MasN3_32900).
  Nicotinate D-ribonucleotide => Nicotinate D-ribonucleoside. Nicotinate D-ribonucleotide + H2O <=> Nicotinate D-ribonucleoside + Orthophosphate (R03346, EC 3.1.3.5). Catalysed by 5'-nucleotidase: MasN3_12980; 5'/3'-nucleotidase: surE (MasN3_37410).
  Nicotinate D-ribonucleoside <=> Nicotinate. Nicotinate D-ribonucleoside + Orthophosphate <=> Nicotinate + alpha-D-Ribose 1-phosphate + H+ (R02295, EC 2.4.2.1). Catalysed by purine-nucleoside phosphorylase: xapA (MasN3_13170).
  Deamino-NAD+ => Nicotinate D-ribonucleotide. Deamino-NAD+ + H2O <=> AMP + Nicotinate D-ribonucleotide (R03004, EC 3.6.1.22). Catalysed by NAD+ diphosphatase: nudC (MasN3_00250).
  Nicotinamide => Nicotinate. Nicotinamide + H2O <=> Nicotinate + Ammonia (R01268, EC 3.5.1.19). Catalysed by nicotinamidase/pyrazinamidase: pncA (MasN3_24810).
  NAD+ => Nicotinamide D-ribonucleotide. NAD+ + H2O <=> AMP + Nicotinamide D-ribonucleotide (R00103, EC 3.6.1.22). Catalysed by NAD+ diphosphatase: nudC.
  Nicotinamide D-ribonucleotide <=> NAD+. ATP + Nicotinamide D-ribonucleotide <=> Diphosphate + NAD+ (R00137, EC 2.7.7.18). Catalysed by nicotinate-nucleotide adenylyltransferase: nadD.
  NAD+ => NADP+. ATP + NAD+ <=> ADP + NADP+ (R00104, EC 2.7.1.23). Catalysed by NAD+ kinase: nadK (MasN3_47660).
  NAD+ => Nicotinamide. NAD+ + Histone N6-acetyl-L-lysine + H2O <=> Nicotinamide + Histone-L-lysine + O-Acetyl-ADP-ribose + H+ (R10633, EC 2.3.1.286). Catalysed by NAD-dependent protein deacetylase/lipoamidase: cobB1 (MasN3_35470).
  NAD+ => Nicotinamide. NAD+ + Protein N6-acetyl-L-lysine + H2O <=> Nicotinamide + Protein lysine + O-Acetyl-ADP-ribose + H+ (R10634, EC 2.3.1.286). Catalysed by NAD-dependent protein deacetylase/lipoamidase: cobB1.
  NAD+ <=> NADP+. NADPH + NAD+ + H+ <=> NADP+ + NADH + H+ (R13176, EC 7.1.1.1). Catalysed by proton-translocating NAD(P)+ transhydrogenase subunit alpha: MasN3_48540, pntAA (MasN3_48550); proton-translocating NAD(P)+ transhydrogenase subunit beta: pntB (MasN3_48530).
  Nicotinamide D-ribonucleotide => Nicotinate D-ribonucleotide. Nicotinamide D-ribonucleotide + H2O <=> Nicotinate D-ribonucleotide + Ammonia (R02322, EC 3.5.1.42). Catalysed by nicotinamide-nucleotide amidase: MasN3_46470.
  Nicotinamide D-ribonucleotide => Nicotinamide-beta-riboside. Nicotinamide D-ribonucleotide + H2O <=> Nicotinamide-beta-riboside + Orthophosphate (R02323, EC 3.1.3.5). Catalysed by 5'-nucleotidase: MasN3_12980; 5'/3'-nucleotidase: surE.
  Nicotinamide-beta-riboside <=> Nicotinamide. Nicotinamide-beta-riboside + Orthophosphate <=> Nicotinamide + alpha-D-Ribose 1-phosphate (R02294, EC 2.4.2.1). Catalysed by purine-nucleoside phosphorylase: xapA.

This pathway is Nicotinate and nicotinamide metabolism - Massilia varians.
KEGG pathway mvar00760
Class: Metabolism > Metabolism of cofactors and vitamins

## Modules complete in this genome
  NAD biosynthesis, aspartate => quinolinate => NAD (M00115)
